Peptidoglycan biosynthesis in Weissella halotolerans DSM 20190

Class: Cell wall biogenesis. Proteins placed by automatic annotation (unreviewed entries).

Member: D-alanine--D-alanine ligase (EC 6.3.2.4). Genes: ddl (IV68_GL000882, A0A0R2FVW4)
  2 D-alanine + ATP = D-alanyl-D-alanine + ADP + phosphate + H(+) [RHEA:11224]
Member: UDP-N-acetylmuramate dehydrogenase (EC 1.3.1.98). Genes: murB (IV68_GL001290, A0A0R2FRZ7)
  UDP-N-acetyl-alpha-D-muramate + NADP(+) = UDP-N-acetyl-3-O-(1-carboxyvinyl)-alpha-D-glucosamine + NADPH + H(+) [RHEA:12248]
Member: glutamate racemase (EC 5.1.1.3). Genes: murI (IV68_GL000470, A0A0R2G095)
  L-glutamate = D-glutamate [RHEA:12813]
Member: UDP-N-acetylglucosamine 1-carboxyvinyltransferase (EC 2.5.1.7). Genes: murA (IV68_GL001120, A0A0R2FUV3)
  phosphoenolpyruvate + UDP-N-acetyl-alpha-D-glucosamine = UDP-N-acetyl-3-O-(1-carboxyvinyl)-alpha-D-glucosamine + phosphate [RHEA:18681]
Member: phospho-N-acetylmuramoyl-pentapeptide-transferase (EC 2.7.8.13). Genes: mraY (IV68_GL001013, A0A0R2G315)
  UDP-N-acetyl-alpha-D-muramoyl-L-alanyl-gamma-D-glutamyl-L-lysyl-D-alanyl-D-alanine + di-trans,octa-cis-undecaprenyl phosphate = Mur2Ac(oyl-L-Ala-gamma-D-Glu-L-Lys-D-Ala-D-Ala)-di-trans,octa-cis-undecaprenyl diphosphate + UMP [RHEA:21920]
Member: undecaprenyldiphospho-muramoylpentapeptide beta-N-acetylglucosaminyltransferase (EC 2.4.1.227). Genes: murG (IV68_GL001010, A0A0R2G351)
  Mur2Ac(oyl-L-Ala-gamma-D-Glu-L-Lys-D-Ala-D-Ala)-di-trans,octa-cis-undecaprenyl diphosphate + UDP-N-acetyl-alpha-D-glucosamine = beta-D-GlcNAc-(1->4)-Mur2Ac(oyl-L-Ala-gamma-D-Glu-L-Lys-D-Ala-D-Ala)-di-trans,octa-cis-undecaprenyl diphosphate + UDP + H(+) [RHEA:23192]
Member: UDP-N-acetylmuramate--L-alanine ligase (EC 6.3.2.8). Genes: murC (IV68_GL000409, A0A0R2FYR0)
  UDP-N-acetyl-alpha-D-muramate + L-alanine + ATP = UDP-N-acetyl-alpha-D-muramoyl-L-alanine + ADP + phosphate + H(+) [RHEA:23372]
Member: UDP-N-acetylmuramoyl-tripeptide--D-alanyl-D-alanine ligase (EC 6.3.2.10). Genes: murF (IV68_GL001173, A0A0R2G1N5)
  D-alanyl-D-alanine + UDP-N-acetyl-alpha-D-muramoyl-L-alanyl-gamma-D-glutamyl-meso-2,6-diaminopimelate + ATP = UDP-N-acetyl-alpha-D-muramoyl-L-alanyl-gamma-D-glutamyl-meso-2,6-diaminopimeloyl-D-alanyl-D-alanine + ADP + phosphate + H(+) [RHEA:28374]
  UDP-N-acetyl-alpha-D-muramoyl-L-alanyl-gamma-D-glutamyl-L-lysine + D-alanyl-D-alanine + ATP = UDP-N-acetyl-alpha-D-muramoyl-L-alanyl-gamma-D-glutamyl-L-lysyl-D-alanyl-D-alanine + ADP + phosphate + H(+) [RHEA:16085]
Member: lipid II isoglutaminyl synthase (glutamine-hydrolyzing) (EC 6.3.5.13); glutaminase (EC 3.5.1.2). Genes: gatD (IV68_GL000618, A0A0R2FX79)
  beta-D-GlcNAc-(1->4)-Mur2Ac(oyl-L-Ala-gamma-D-Glu-L-Lys-D-Ala-D-Ala)-di-trans,octa-cis-undecaprenyl diphosphate + L-glutamine + ATP + H2O = beta-D-GlcNAc-(1->4)-Mur2Ac(oyl-L-Ala-D-isoglutaminyl-L-Lys-D-Ala-D-Ala)-di-trans,octa-cis-undecaprenyl diphosphate + L-glutamate + ADP + phosphate + H(+) [RHEA:57928]
  L-glutamine + H2O = L-glutamate + NH4(+) [RHEA:15889]
Member: lipid II isoglutaminyl synthase (glutamine-hydrolyzing) (EC 6.3.5.13). Genes: murT (IV68_GL000617, A0A0R2G4V0)
  beta-D-GlcNAc-(1->4)-Mur2Ac(oyl-L-Ala-gamma-D-Glu-L-Lys-D-Ala-D-Ala)-di-trans,octa-cis-undecaprenyl diphosphate + L-glutamine + ATP + H2O = beta-D-GlcNAc-(1->4)-Mur2Ac(oyl-L-Ala-D-isoglutaminyl-L-Lys-D-Ala-D-Ala)-di-trans,octa-cis-undecaprenyl diphosphate + L-glutamate + ADP + phosphate + H(+) [RHEA:57928]
  beta-D-GlcNAc-(1->4)-Mur2Ac(oyl-L-Ala-gamma-D-Glu-L-Lys-D-Ala-D-Ala)-di-trans,octa-cis-undecaprenyl diphosphate + ATP = beta-D-GlcNAc-(1->4)-Mur2Ac(oyl-L-Ala-gamma-D-O-P-Glu-L-Lys-D-Ala-D-Ala)-di-trans,octa-cis-undecaprenyl diphosphate + ADP [RHEA:59488]
  beta-D-GlcNAc-(1->4)-Mur2Ac(oyl-L-Ala-gamma-D-O-P-Glu-L-Lys-D-Ala-D-Ala)-di-trans,octa-cis-undecaprenyl diphosphate + NH4(+) = beta-D-GlcNAc-(1->4)-Mur2Ac(oyl-L-Ala-D-isoglutaminyl-L-Lys-D-Ala-D-Ala)-di-trans,octa-cis-undecaprenyl diphosphate + phosphate + H(+) [RHEA:57932]
Other members. Genes: murE (IV68_GL000109, A0A0R2FY00), IV68_GL000635 (A0A0R2G4S6)
